# ABC transporters - Paracoccus sp. Arc7-R13
KEGG pathway parr02010
Organism: Paracoccus sp. Arc7-R13 (Prokaryotes > Bacteria > Alphaproteobacteria > Paracoccus)
Projected from a reference pathway through KEGG orthologs, so not all of it need apply to this organism.
Class: Environmental Information Processing > Membrane transport

## Interactions and regulation (reference wiring, genes placed by orthology)
- Sulfate/Thiosulfate is linked to the complex of cysA/EOJ32_16870 [cysA] + cysW + cysT + EOJ32_16865 [cysP] (relation type not given).
- Orthophosphate is linked to the complex of EOJ32_16915 [pstB] + pstA + pstC + EOJ32_16930 [pstS] (relation type not given).
- Nitrate/Nitrite/Cyanate is linked to the complex of EOJ32_07255 [nrtC]/EOJ32_18600 [nrtC] + ntrB + EOJ32_18610 [nrtA] (relation type not given).
- Orthophosphoric monoester is linked to the complex of phnC/EOJ32_16475 [phnC] + phnE/EOJ32_16470 [phnE] + phnD/EOJ32_16480 [phnD] (relation type not given).
- 4-Amino-5-hydroxymethyl-2-methylpyrimidine/N-Formyl-4-amino-5-aminomethyl-2-methylpyrimidine is linked to the complex of EOJ32_11920 [thiZ] + EOJ32_11925 [thiX] + EOJ32_11910 [thiY] (relation type not given).
- Spermidine/Putrescine is linked to the complex of EOJ32_05985 [potA]/EOJ32_12360 [potA] + EOJ32_05975 [potB]/EOJ32_12355 [potB] + EOJ32_05980 [potC]/EOJ32_12350 [potC] + EOJ32_11475 [potD]/EOJ32_12365 [potD] (relation type not given).
- Thiamine is linked to the complex of EOJ32_01585 [thiQ] + EOJ32_01580 [thiP] + EOJ32_01575 [thiB] (relation type not given).
- Fe3+ is linked to the complex of EOJ32_02590 [afuC] + EOJ32_11775 [afuB] + EOJ32_06715 [afuA]/EOJ32_08690 [afuA] (relation type not given).
- Molybdate is linked to the complex of modC + EOJ32_06760 [modB] + EOJ32_06765 [modA] (relation type not given).
- L-Amino acid is linked to the complex of EOJ32_05665 [aapP]/EOJ32_16055 [aapP] + EOJ32_05660 [aapM] + EOJ32_05655 [aapQ]/EOJ32_16045 [aapQ] + EOJ32_05650 [aapJ]/EOJ32_16040 [aapJ] (relation type not given).
- S-Methyl-L-cysteine is linked to the complex of EOJ32_01965 [yxeO] + EOJ32_01970 [yxeN] + EOJ32_01975 [yxeM] (relation type not given).
- Maltose/Maltodextrin is linked to ugpC/EOJ32_13870 [malK] (relation type not given).
- Betaine/Choline/L-Proline is linked to the complex of choV/EOJ32_18560 [proV] + choW/EOJ32_18565 [proW] + choX/EOJ32_18570 [proX] (relation type not given).
- Betaine/Choline/L-Proline is linked to the complex of EOJ32_03070 [opuA] + EOJ32_03065 [opuBD]/EOJ32_03075 [opuBD] + EOJ32_03080 [opuC] (relation type not given).
- Galactose oligosaccharide/Cyclomaltodextrin/Maltodextrin is linked to ugpC/EOJ32_13870 [malK] (relation type not given).
- L-Valine/L-Leucine/L-Isoleucine is linked to the complex of EOJ32_03450 [livF] group (EOJ32_03450 [livF], EOJ32_06105 [livF], EOJ32_11270 [livF], EOJ32_18410 [livF]) + EOJ32_03430 [livG] group (EOJ32_03430 [livG], EOJ32_06100 [livG], EOJ32_11265 [livG], EOJ32_18415 [livG]) + EOJ32_03440 [livM] group (EOJ32_03440 [livM], EOJ32_06095 [livM], EOJ32_11280 [livM], EOJ32_18400 [livM]) + EOJ32_03435 [livH] group (EOJ32_03435 [livH], EOJ32_06090 [livH], EOJ32_11275 [livH], EOJ32_18405 [livH]) + EOJ32_03445 [livK] group (EOJ32_03445 [livK], EOJ32_06085 [livK], EOJ32_11260 [livK], EOJ32_18420 [livK]) (relation type not given).
- Melibiose/Raffinose/Isomaltotriose is linked to ugpC (relation type not given).
- Mannitol/D-Sorbitol is linked to the complex of ugpC/EOJ32_13870 [malK] + EOJ32_13875 [smoG] + EOJ32_13880 [smoF] + EOJ32_13885 [smoE] (relation type not given).
- D-Methionine is linked to the complex of EOJ32_11940 [metN] + EOJ32_11935 [metI] + EOJ32_11930 [metQ] (relation type not given).
- Urea is linked to the complex of urtE + urtD + urtC + urtB + urtA (relation type not given).
- Sucrose/Maltose/alpha,alpha-Trehalose is linked to the complex of EOJ32_02500 [aglE] + ugpC + EOJ32_02510 [aglG] + EOJ32_02505 [aglF] (relation type not given).
- Oligopeptide is linked to the complex of EOJ32_10005 [oppF] + oppD + EOJ32_09995 [oppC] + oppB + EOJ32_09985 [oppA] (relation type not given).
- alpha,alpha-Trehalose/Maltose is linked to ugpC/EOJ32_13870 [malK] (relation type not given).
- Cellobiose is linked to ugpC (relation type not given).
- alpha-1,5-L-Arabinobiose/alpha-1,5-L-Arabinotriose/alpha-1,5-L-Arabinotetraose is linked to ugpC (relation type not given).
- Chitobiose is linked to ugpC (relation type not given).
- Phospholipid is linked to the complex of EOJ32_11055 [mlaF] + EOJ32_11060 [mlaE] + EOJ32_04140 [mlaC] + EOJ32_11600 [mlaD] (relation type not given).
- D-Glucose/D-Mannose is linked to the complex of ugpC + EOJ32_01935 [gtsC] + EOJ32_01940 [gtsB] + EOJ32_01945 [gtsA] (relation type not given).
- Adenosine/Inosine/Uridine is linked to the complex of EOJ32_15155 [bmpA]/EOJ32_15635 [bmpA] + EOJ32_15150 [nupC]/EOJ32_15650 [nupC] + EOJ32_15140 [nupA]/EOJ32_15640 [nupA] + EOJ32_15145 [nupB]/EOJ32_15645 [nupB] (relation type not given).
- AI-2/D-Ribose/D-Xylose is linked to the complex of EOJ32_04010 [rbsA]/EOJ32_13385 [rbsA]/EOJ32_15850 [rbsA] + EOJ32_04000 [rbsC] group (EOJ32_04000 [rbsC], EOJ32_13380 [rbsC], EOJ32_15855 [rbsC], EOJ32_18080 [rbsC]) + EOJ32_04005 [rbsB] group (EOJ32_04005 [rbsB], EOJ32_13375 [rbsB], EOJ32_15845 [rbsB], EOJ32_18090 [rbsB]) (relation type not given).
- D-Galactofuranose is linked to the complex of EOJ32_18510 [ytfQ] + EOJ32_18505 [ytfR] + yjfF/EOJ32_18500 [ytfT] (relation type not given).
- D-Fructose is linked to the complex of EOJ32_07960 [frcA] + EOJ32_07955 [frcC] + EOJ32_07950 [frcB] (relation type not given).
- Erythritol is linked to the complex of EOJ32_06585 [eryE] + EOJ32_06580 [eryF] + EOJ32_06575 [eryG] (relation type not given).
- Xylitol is linked to the complex of EOJ32_14015 [xltA] + EOJ32_14020 [xltB] + EOJ32_14025 [xltC] (relation type not given).
- sn-Glycerol 3-phosphate is linked to the complex of EOJ32_13635 [ugpC] + ugpE + ugpA + ugpB (relation type not given).
- Glycerol is linked to the complex of EOJ32_16215 [glpS] + EOJ32_16230 [glpQ] + EOJ32_16225 [glpP] + EOJ32_16240 [glpV] + EOJ32_16220 [glpT] (relation type not given).

## Genes
- EOJ32_16865: sulfate ABC transporter substrate-binding protein [K02048]
- EOJ32_02780: sulfate ABC transporter substrate-binding protein [K23163]
- cysT (EOJ32_02785): sulfate ABC transporter permease subunit CysT [K02046]
- cysT (EOJ32_16860): sulfate ABC transporter permease subunit CysT [K02046]
- cysW (EOJ32_02790): sulfate ABC transporter permease subunit CysW [K02047]
- cysW (EOJ32_16855): sulfate ABC transporter permease subunit CysW [K02047]
- cysA (EOJ32_02795): sulfate ABC transporter ATP-binding protein [K02045; EC 7.3.2.3]
- EOJ32_16870: ATP-binding cassette domain-containing protein [K02045; EC 7.3.2.3]
- EOJ32_18610: nitrate ABC transporter substrate-binding protein [K15576]
- ntrB (EOJ32_18605): nitrate ABC transporter, permease protein [K15577]
- EOJ32_07255: ABC transporter ATP-binding protein [K15578; EC 7.3.2.4]
- EOJ32_18600: ABC transporter ATP-binding protein [K15578; EC 7.3.2.4]
- EOJ32_11910: ABC transporter ATP-binding protein [K15598]
- EOJ32_11925: ABC transporter permease [K15599]
- EOJ32_11920: ABC transporter ATP-binding protein [K15600]
- EOJ32_06765: molybdate ABC transporter substrate-binding protein [K02020]
- EOJ32_06760: molybdate ABC transporter permease subunit [K02018]
- modC (EOJ32_06755): molybdenum ABC transporter ATP-binding protein [K02017; EC 7.3.2.5]
- EOJ32_06715: ABC transporter substrate-binding protein [K02012]
- EOJ32_08690: Fe(3+) ABC transporter substrate-binding protein [K02012]
- EOJ32_11775: iron ABC transporter permease [K02011]
- EOJ32_02590: ABC transporter ATP-binding protein [K02010; EC 7.2.2.7]
- EOJ32_01575: thiamine ABC transporter substrate-binding protein [K02064]
- EOJ32_01580: thiamine/thiamine pyrophosphate ABC transporter permease ThiP [K02063]
- EOJ32_01585: ATP-binding cassette domain-containing protein [K02062; EC 7.6.2.15]
- EOJ32_11475: extracellular solute-binding protein [K11069]
- EOJ32_12365: extracellular solute-binding protein [K11069]
- EOJ32_05980: ABC transporter permease [K11070]
- EOJ32_12350: ABC transporter permease [K11070]
- EOJ32_05975: ABC transporter permease [K11071]
- EOJ32_12355: ABC transporter permease [K11071]
- EOJ32_05985: ABC transporter ATP-binding protein [K11072; EC 7.6.2.11]
- EOJ32_12360: ABC transporter ATP-binding protein [K11072; EC 7.6.2.11]
- choX (EOJ32_05415): choline ABC transporter substrate-binding protein [K02002]
- choX (EOJ32_11520): choline ABC transporter substrate-binding protein [K02002]
- EOJ32_18570: ABC transporter substrate-binding protein [K02002]
- choW (EOJ32_11525): choline ABC transporter permease subunit [K02001]
- EOJ32_18565: ABC transporter permease subunit [K02001]
- choV (EOJ32_11530): choline ABC transporter ATP-binding protein [K02000; EC 7.6.2.9]
- EOJ32_18560: ATP-binding cassette domain-containing protein [K02000; EC 7.6.2.9]
- EOJ32_03080: ABC transporter substrate-binding protein [K05845]
- EOJ32_03065: ABC transporter permease [K05846]
- EOJ32_03075: ABC transporter permease [K05846]
- EOJ32_03070: ABC transporter ATP-binding protein [K05847; EC 7.6.2.9]
- EOJ32_13870: ABC transporter ATP-binding protein [K10111; EC 7.5.2.-]
- ugpC (EOJ32_16370): sn-glycerol-3-phosphate ABC transporter ATP-binding protein UgpC [K10111; EC 7.5.2.-]
- ugpC (EOJ32_01930): sn-glycerol-3-phosphate ABC transporter ATP-binding protein UgpC [K10112; EC 7.5.2.-]
- EOJ32_13885: sugar ABC transporter substrate-binding protein [K10227]
- EOJ32_13880: sugar ABC transporter permease [K10228]
- EOJ32_13875: carbohydrate ABC transporter permease [K10229]
- EOJ32_02500: carbohydrate ABC transporter substrate-binding protein [K10232]
- EOJ32_02505: sugar ABC transporter permease [K10233]
- EOJ32_02510: carbohydrate ABC transporter permease [K10234]
- ugpC (EOJ32_02520): sn-glycerol-3-phosphate ABC transporter ATP-binding protein UgpC [K10235]
- EOJ32_18545: sugar ABC transporter substrate-binding protein [K10546]
- EOJ32_18535: sugar ABC transporter permease [K10547]
- EOJ32_18540: sugar ABC transporter ATP-binding protein [K10548; EC 7.5.2.-]
- EOJ32_04140: ABC transporter substrate-binding protein [K07323]
- EOJ32_11600: outer membrane lipid asymmetry maintenance protein MlaD [K02067]
- EOJ32_11060: ABC transporter permease [K02066]
- EOJ32_11055: ATP-binding cassette domain-containing protein [K02065]
- EOJ32_15155: BMP family ABC transporter substrate-binding protein [K07335]
- EOJ32_15635: BMP family ABC transporter substrate-binding protein [K07335]
- EOJ32_15145: ABC transporter permease [K23535]
- EOJ32_15645: ABC transporter permease [K23535]
- EOJ32_15150: ABC transporter permease [K23536]
- EOJ32_15650: ABC transporter permease [K23536]
- EOJ32_15140: ABC transporter ATP-binding protein [K23537]
- EOJ32_15640: ABC transporter ATP-binding protein [K23537]
- EOJ32_01945: carbohydrate ABC transporter substrate-binding protein [K17315]
- EOJ32_01940: sugar ABC transporter permease [K17316]
- EOJ32_01935: carbohydrate ABC transporter permease [K17317]
- EOJ32_04005: LacI family transcriptional regulator [K10439]
- EOJ32_13375: ABC transporter substrate-binding protein [K10439]
- EOJ32_15845: LacI family transcriptional regulator [K10439]
- EOJ32_18090: sugar ABC transporter substrate-binding protein [K10439]
- EOJ32_04000: ABC transporter permease [K10440]
- EOJ32_13380: ABC transporter permease [K10440]
- EOJ32_15855: ribose ABC transporter permease [K10440]
- EOJ32_18080: ABC transporter permease [K10440]
- EOJ32_04010: sugar ABC transporter ATP-binding protein [K10441; EC 7.5.2.7]
- EOJ32_13385: sugar ABC transporter ATP-binding protein [K10441; EC 7.5.2.7]
- EOJ32_15850: sugar ABC transporter ATP-binding protein [K10441; EC 7.5.2.7]
- EOJ32_11315: D-ribose pyranase [K06726; EC 5.4.99.62]
- EOJ32_18510: ABC transporter substrate-binding protein [K23508]
- yjfF (EOJ32_18495): sugar ABC transporter permease YjfF [K23509]
- EOJ32_18500: ABC transporter permease [K23509]
- EOJ32_18505: sugar ABC transporter ATP-binding protein [K10820; EC 7.5.2.9]
- EOJ32_07950: sugar ABC transporter substrate-binding protein [K10552]
- EOJ32_07955: ABC transporter permease [K10553]
- EOJ32_07960: sugar ABC transporter ATP-binding protein [K10554]
- EOJ32_06575: D-ribose ABC transporter substrate-binding protein [K17202]
- EOJ32_06580: ABC transporter permease [K17203]
- EOJ32_06585: sugar ABC transporter ATP-binding protein [K17204]
- EOJ32_14025: sugar ABC transporter substrate-binding protein [K17205]
- EOJ32_14020: ABC transporter permease [K17206]
- EOJ32_14015: sugar ABC transporter ATP-binding protein [K17207]
- EOJ32_16240: carbohydrate ABC transporter substrate-binding protein [K17321]
- EOJ32_16225: sugar ABC transporter permease [K17322]
- EOJ32_16230: carbohydrate ABC transporter permease [K17323]
- EOJ32_16215: ABC transporter ATP-binding protein [K17324]
- EOJ32_16220: ABC transporter ATP-binding protein [K17325]
- ugpB (EOJ32_13620): sn-glycerol-3-phosphate ABC transporter substrate-binding protein UgpB [K05813]
- ugpA (EOJ32_13625): sn-glycerol-3-phosphate ABC transporter permease UgpA [K05814]
- ugpE (EOJ32_13630): sn-glycerol-3-phosphate ABC transporter permease UgpE [K05815]
- EOJ32_13635: sn-glycerol-3-phosphate import ATP-binding protein UgpC [K05816; EC 7.6.2.10]
- EOJ32_16930: phosphonate ABC transporter substrate-binding protein [K02040]
- pstC (EOJ32_16925): phosphate ABC transporter permease subunit PstC [K02037]
- pstA (EOJ32_16920): phosphate ABC transporter permease PstA [K02038]
- EOJ32_16915: phosphate ABC transporter ATP-binding protein [K02036; EC 7.3.2.1]
- phnD (EOJ32_13915): phosphonate ABC transporter substrate-binding protein [K02044]
- EOJ32_16480: putative selenate ABC transporter substrate-binding protein [K02044]
- phnE (EOJ32_13920): phosphonate ABC transporter, permease protein PhnE [K02042]
- phnE (EOJ32_13925): phosphonate ABC transporter, permease protein PhnE [K02042]
- EOJ32_16470: ABC transporter permease [K02042]
- phnC (EOJ32_13910): phosphonate ABC transporter ATP-binding protein [K02041; EC 7.3.2.2]
- EOJ32_16475: ATP-binding cassette domain-containing protein [K02041; EC 7.3.2.2]
- EOJ32_05650: amino acid ABC transporter substrate-binding protein [K09969]
- EOJ32_16040: amino acid ABC transporter substrate-binding protein [K09969]
- EOJ32_05655: ABC transporter permease subunit [K09970]
- EOJ32_16045: ABC transporter permease subunit [K09970]
- EOJ32_05660: amino acid ABC transporter permease [K09971]
- EOJ32_05665: amino acid ABC transporter ATP-binding protein [K09972; EC 7.4.2.1]
- EOJ32_16055: amino acid ABC transporter ATP-binding protein [K09972; EC 7.4.2.1]
- EOJ32_01975: amino acid ABC transporter substrate-binding protein [K16961]
- EOJ32_01970: amino acid ABC transporter permease [K16962]
- EOJ32_01965: amino acid ABC transporter ATP-binding protein [K16963]
- EOJ32_03445: ABC transporter permease [K01999]
- EOJ32_06085: ABC transporter substrate-binding protein [K01999]
- EOJ32_11260: branched-chain amino acid ABC transporter substrate-binding protein [K01999]
- EOJ32_18420: ABC transporter substrate-binding protein [K01999]
- EOJ32_03435: branched-chain amino acid ABC transporter permease [K01997]
- EOJ32_06090: branched-chain amino acid ABC transporter permease [K01997]
- EOJ32_11275: branched-chain amino acid ABC transporter permease [K01997]
- EOJ32_18405: branched-chain amino acid ABC transporter permease [K01997]
- EOJ32_03440: branched-chain amino acid ABC transporter permease [K01998]
- EOJ32_06095: branched-chain amino acid ABC transporter permease [K01998]
- EOJ32_11280: branched-chain amino acid ABC transporter permease [K01998]
- EOJ32_18400: branched-chain amino acid ABC transporter permease [K01998]
- EOJ32_03430: ABC transporter ATP-binding protein [K01995]
- EOJ32_06100: ABC transporter ATP-binding protein [K01995]
- EOJ32_11265: ABC transporter ATP-binding protein [K01995]
- EOJ32_18415: ABC transporter ATP-binding protein [K01995]
- EOJ32_03450: ABC transporter ATP-binding protein [K01996]
- EOJ32_06105: ABC transporter ATP-binding protein [K01996]
- EOJ32_11270: ABC transporter ATP-binding protein [K01996]
- EOJ32_18410: ABC transporter ATP-binding protein [K01996]
- EOJ32_11930: MetQ/NlpA family ABC transporter substrate-binding protein [K02073]
- EOJ32_11935: ABC transporter permease [K02072]
- EOJ32_11940: ATP-binding cassette domain-containing protein [K02071]
- urtA (EOJ32_04925): urea ABC transporter substrate-binding protein [K11959]
- urtB (EOJ32_04920): urea ABC transporter permease subunit UrtB [K11960]
- urtC (EOJ32_04915): urea ABC transporter permease subunit UrtC [K11961]
- urtD (EOJ32_04910): urea ABC transporter ATP-binding protein UrtD [K11962]
- urtE (EOJ32_04905): urea ABC transporter ATP-binding subunit UrtE [K11963]
- EOJ32_09985: peptide ABC transporter substrate-binding protein [K15580]
- oppB (EOJ32_09990): oligopeptide ABC transporter permease OppB [K15581]
- EOJ32_09995: ABC transporter permease subunit [K15582]
- oppD (EOJ32_10000): oligopeptide ABC transporter ATP-binding protein OppD [K15583]
- EOJ32_10005: ATP-binding cassette domain-containing protein [K10823]
- EOJ32_05940: ABC transporter substrate-binding protein [K13893]
